One subsystem of EMBL GEMs Neptunomonas japonica DSM 18939, a genome-scale metabolic model of Neptunomonas japonica DSM 18939: 5 reactions and 4 genes.
The model file names no subsystems; reactions are grouped by the subsystem or pathway that their identifiers have in BiGG, VMH, KEGG or MetaCyc, so a group may be only a fragment of its pathway.

- ATP + Deamino-NAD+ + L-Glutamine + H2O => AMP + L-Glutamate + H+ + NAD+ + Diphosphate in the cytosol. Nicotinate-mononucleotide adenylyltransferase (EC 6.3.5.1), encoded by WP_028470406.1.
- H2O + NMN => Phosphate + N Ribosylnicotinamide C11H15N2O5 in the cytosol. Nicotinamide ribonucleotide phosphohydrolase (EC 3.1.3.5), encoded by WP_028469197.1 or WP_028470716.1 or WP_028470955.1.
- H+ + Nicotinate + Alpha-D-Ribose 1-phosphate => Phosphate + Nicotinate D-ribonucleoside in the cytosol. Nucleotide phosphatase (EC 2.4.2.1), no gene assigned.
- ATP + Nicotinate D-ribonucleoside => ADP + H+ + Nicotinate D-ribonucleotide in the cytosol. Nicotinate D-ribonucleotide synthase (ATP) (EC 2.7.1.173), encoded by WP_028469197.1 or WP_028470955.1.
- H2O + Nicotinate D-ribonucleotide => Phosphate + Nicotinate D-ribonucleoside in the cytosol. 5'-nucleotidase (EC 3.1.3.5), encoded by WP_028470716.1.

Subsystem: NAD Metabolism